Pathway: Lysosome - Agrobacterium tumefaciens H13-3
KEGG pathway agr04142
Organism: Agrobacterium tumefaciens H13-3 (Prokaryotes > Bacteria > Alphaproteobacteria > Agrobacterium)
Derived from the reference map by orthology, which does not show that the pathway is active here.
Class: Cellular Processes > Transport and catabolism

Lysosomes are membrane-delimited organelles in animal cells serving as the cell's main digestive compartment to which all sorts of macromolecules are delivered for degradation. They contain more than 40 hydrolases in an acidic environment (pH of about 5). After synthesis in the ER, lysosomal enzymes are decorated with mannose-6-phosphate residues, which are recognized by mannose-6-phosphate receptors in the trans-Golgi network. They are packaged into clathrin-coated vesicles and are transported to late endosomes. Substances for digestion are acquired by the lysosomes via a series of processes including endocytosis, phagocytosis, and autophagy.

Genes:
  AGROH133_08765: beta-N-acetylhexosaminidase [K12373; EC 3.2.1.52]
  manA (AGROH133_06237): beta-mannosidase precursor [K01192; EC 3.2.1.25]
  AGROH133_08717: mannosidase [K01192; EC 3.2.1.25]
